Riboflavin metabolism - Rothia dentocariosa
KEGG pathway rdn00740
Organism: Rothia dentocariosa (Prokaryotes > Bacteria > Actinomycetota > Rothia)
Derived from the reference map by orthology, which does not show that the pathway is active here.
Class: Metabolism > Metabolism of cofactors and vitamins

## Reactions
- GTP => 2,5-Diamino-6-(5-phospho-D-ribosylamino)pyrimidin-4(3H)-one. GTP + 4 H2O <=> Formate + 2,5-Diamino-6-(5-phospho-D-ribosylamino)pyrimidin-4(3H)-one + 2 Orthophosphate (R00425, EC 3.5.4.25). Catalysed by GTP cyclohydrolase II: HMPREF0733_11816.
- 2,5-Diamino-6-(5-phospho-D-ribosylamino)pyrimidin-4(3H)-one => 5-Amino-6-(5'-phosphoribosylamino)uracil. 2,5-Diamino-6-(5-phospho-D-ribosylamino)pyrimidin-4(3H)-one + H2O <=> 5-Amino-6-(5'-phosphoribosylamino)uracil + Ammonia (R03459, EC 3.5.4.26). Catalysed by diaminohydroxyphosphoribosylaminopyrimidine deaminase / 5-amino-6-(5-phosphoribosylamino)uracil reductase: ribD (HMPREF0733_11814).
- 5-Amino-6-(5'-phosphoribosylamino)uracil => 5-Amino-6-(5'-phospho-D-ribitylamino)uracil. 5-Amino-6-(5'-phospho-D-ribitylamino)uracil + NADP+ <=> 5-Amino-6-(5'-phosphoribosylamino)uracil + NADPH + H+ (R03458, EC 1.1.1.193). Catalysed by diaminohydroxyphosphoribosylaminopyrimidine deaminase / 5-amino-6-(5-phosphoribosylamino)uracil reductase: ribD.
- D-Ribulose 5-phosphate => L-3,4-Dihydroxybutan-2-one 4-phosphate. D-Ribulose 5-phosphate <=> L-3,4-Dihydroxybutan-2-one 4-phosphate + Formate (R07281, EC 4.1.99.12). Catalysed by 3,4-dihydroxy 2-butanone 4-phosphate synthase: ribE (HMPREF0733_11815).
- 5-Amino-6-(1-D-ribitylamino)uracil + L-3,4-Dihydroxybutan-2-one 4-phosphate => 6,7-Dimethyl-8-(D-ribityl)lumazine. 5-Amino-6-(1-D-ribitylamino)uracil + L-3,4-Dihydroxybutan-2-one 4-phosphate <=> 6,7-Dimethyl-8-(D-ribityl)lumazine + 2 H2O + Orthophosphate (R04457, EC 2.5.1.78). Catalysed by 6,7-dimethyl-8-ribityllumazine synthase: ribH (HMPREF0733_11817).
- Riboflavin => FMN. ATP + Riboflavin <=> ADP + FMN (R00549, EC 2.7.1.26). Catalysed by riboflavin kinase / FMN adenylyltransferase: ribF (HMPREF0733_11554).
- FMN => FAD. ATP + FMN <=> Diphosphate + FAD (R00161, EC 2.7.7.2). Catalysed by riboflavin kinase / FMN adenylyltransferase: ribF.
